1,4-dihydroxy-2-naphthoate biosynthesis in Clostridium amylolyticum

Class: Quinol/quinone metabolism. Proteins placed by automatic annotation (unreviewed entries).

Other members. Genes: SAMN05444401_2277 (A0A1M6GWT1)
